Chlorocyclohexane and chlorobenzene degradation in Nematostella vectensis
Subsystem of Path2Models BMID000000140638, a genome-scale metabolic model of Nematostella vectensis. It holds 2 reactions and 1 gene.
The model assigns no subsystems; reactions are grouped by the KEGG pathway of their KEGG reaction, so a group may be only a fragment of its pathway. Arrows are two-way because the pipeline did not curate directions.

1. 4-carboxymethylenebut-2-en-4-olide lactonohydrolase (MNXR60296_i), EC 3.1.1.45
   H2O + 2,5-dichloro-trans-dienelactone <=> H(+) + 2,5-dichloro-4-oxohex-2-enedioate(2-)  (intracellular)
   Genes: NEMVE_v1g164392

2. R05511 (MNXR16163_i), EC 3.1.1.45
   H2O + cis-2-chloro-4-carboxylatomethylenebut-2-en-1,4-olide <=> H(+) + 2-chloromaleylacetate  (intracellular)
   Genes: NEMVE_v1g164392